Pyrimidine degradation in Oceanidesulfovibrio marinus CS1

Genome GCF_013085545.1 (Thermodesulfobacteriota); 5 of 7 orthologous groups present.

- PncA, Ureidoacrylate amidohydrolase (COG1335; EC 3.5.1.110): E8L03_RS02385 (WP_244963634.1, 257 aa), E8L03_RS16870 (WP_144307518.1, 186 aa), E8L03_RS18460 (WP_171268139.1, 186 aa)
- RidA, Enamine deaminase RidA (COG0251; EC 3.5.99.10): E8L03_RS07020 (WP_144306099.1, 133 aa), E8L03_RS07350 (WP_171266971.1, 128 aa), E8L03_RS13705 (WP_144234301.1, 124 aa)
- NfnB, Malonic semialdehyde reductase (COG0778; EC 1.1.1.298): E8L03_RS01060 (WP_171266319.1, 278 aa), E8L03_RS01925 (WP_144306477.1, 209 aa), E8L03_RS02215 (WP_171266445.1, 263 aa), E8L03_RS02555 (WP_144305593.1, 202 aa), E8L03_RS03990 (WP_171266640.1, 170 aa), E8L03_RS08915 (WP_171267141.1, 519 aa), E8L03_RS09015 (WP_244963703.1, 325 aa), E8L03_RS10720 (WP_171267340.1, 214 aa), E8L03_RS16605 (WP_171267968.1, 174 aa)
- RutF, NADH-flavin reductase (COG1853; EC 1.5.1.42): E8L03_RS14635 (WP_144234141.1, 191 aa)
- UraA, Xanthine/uracil permease (COG2233): E8L03_RS02080 (WP_144305692.1, 418 aa)
Not found in this genome: SsuD (COG2141), YdfG (COG4221)
